Organism: Nocardiopsis metallicus. Proteins placed by automatic annotation (unreviewed entries).

Sub-pathway: (S)-allantoin from urate
Step 1 of 3: factor independent urate hydroxylase (EC 1.7.3.3). Genes: HNR07_000225 (A0A840WG92)
  urate + O2 + H2O = 5-hydroxyisourate + H2O2 [RHEA:21368]

Pathway: urate degradation (purine metabolism) in Nocardiopsis metallicus.
